Protein glycosylation in Astatotilapia calliptera

Class: Protein modification. Proteins placed by automatic annotation (unreviewed entries).

Member: alpha-1,3-mannosyl-glycoprotein 2-beta-N-acetylglucosaminyltransferase (EC 2.4.1.101). Genes: ENSACLG00000010896.2 (A0A3P8PG66), ENSACLG00000018728.2 (A0A3P8QE60)
  N(4)-(alpha-D-Man-(1->3)-[alpha-D-Man-(1->3)-[alpha-D-Man-(1->6)]-alpha-D-Man-(1->6)]-beta-D-Man-(1->4)-beta-D-GlcNAc-(1->4)-beta-D-GlcNAc)-L-asparaginyl-[protein] (N-glucan mannose isomer 5A1,2) + UDP-N-acetyl-alpha-D-glucosamine = N(4)-{beta-D-GlcNAc-(1->2)-alpha-D-Man-(1->3)-[alpha-D-Man-(1->3)-[alpha-D-Man-(1->6)]-alpha-D-Man-(1->6)]-beta-D-Man-(1->4)-beta-D-GlcNAc-(1->4)-beta-D-GlcNAc}-L-asparaginyl-[protein] + UDP + H(+) [RHEA:11456]
Member: glycoprotein 6-alpha-L-fucosyltransferase (EC 2.4.1.68). Genes: ENSACLG00000025026.2 (A0A3P8R520)
  N(4)-{beta-D-GlcNAc-(1->2)-alpha-D-Man-(1->3)-[beta-D-GlcNAc-(1->2)-alpha-D-Man-(1->6)]-beta-D-Man-(1->4)-beta-D-GlcNAc-(1->4)-beta-D-GlcNAc}-L-asparaginyl-[protein] + GDP-beta-L-fucose = an N(4)-{beta-D-GlcNAc-(1->2)-alpha-D-Man-(1->3)-[beta-D-GlcNAc-(1->2)-alpha-D-Man-(1->6)]-beta-D-Man-(1->4)-beta-D-GlcNAc-(1->4)-[alpha-L-Fuc-(1->6)]-beta-D-GlcNAc}-L-asparaginyl-[protein] + GDP + H(+) [RHEA:12985]
Member: UDP-N-acetylglucosamine--dolichyl-phosphate N-acetylglucosaminephosphotransferase (EC 2.7.8.15). Genes: DPAGT1 (A0A3P8PY85)
  a di-trans,poly-cis-dolichyl phosphate + UDP-N-acetyl-alpha-D-glucosamine = an N-acetyl-alpha-D-glucosaminyl-diphospho-di-trans,poly-cis-dolichol + UMP [RHEA:13289]
Member: dolichyldiphosphatase (EC 3.6.1.43). Genes: DOLPP1 (A0A3P8RJW3)
  a di-trans,poly-cis-dolichyl diphosphate + H2O = a di-trans,poly-cis-dolichyl phosphate + phosphate + H(+) [RHEA:14385]
Member: xylosylprotein 4-beta-galactosyltransferase (EC 2.4.1.133). Genes: B4GALT7 (A0A3P8Q5F4)
  3-O-(beta-D-xylosyl)-L-seryl-[protein] + UDP-alpha-D-galactose = 3-O-(beta-D-galactosyl-(1->4)-beta-D-xylosyl)-L-seryl-[protein] + UDP + H(+) [RHEA:15297]
Member: N-acetylgalactosaminide beta-1,3-galactosyltransferase (EC 2.4.1.122). Genes: ENSACLG00000005257.2 (A0A3P8NSI0), ENSACLG00000025377.2 (A0A3P8R8S8)
  an N-acetyl-alpha-D-galactosaminyl derivative + UDP-alpha-D-galactose = a beta-D-galactosyl-(1->3)-N-acetyl-alpha-D-galactosaminyl derivative + UDP + H(+) [RHEA:15621]
Member: alpha-1,6-mannosyl-glycoprotein 6-beta-N-acetylglucosaminyltransferase (EC 2.4.1.155). Genes: MGAT5B (A0A3P8NTA3), ENSACLG00000010422.2 (A0A3P8PE75), MGAT5 (A0A3P8RI76)
  N(4)-{beta-D-GlcNAc-(1->2)-[beta-D-GlcNAc-(1->4)]-alpha-D-Man-(1->3)-[beta-D-GlcNAc-(1->2)-alpha-D-Man-(1->6)]-beta-D-Man-(1->4)-beta-D-GlcNAc-(1->4)-beta-D-GlcNAc}-L-asparaginyl-[protein] + UDP-N-acetyl-alpha-D-glucosamine = N(4)-{beta-D-GlcNAc-(1->2)-[beta-D-GlcNAc-(1->4)]-alpha-D-Man-(1->3)-[beta-D-GlcNAc-(1->2)-[beta-D-GlcNAc-(1->6)]-alpha-D-Man-(1->6)]-beta-D-Man-(1->4)-beta-D-GlcNAc-(1->4)-beta-D-GlcNAc}-L-asparaginyl-[protein] + UDP + H(+) [RHEA:16921]
Member: dolichyl-phosphate-mannose--protein mannosyltransferase (EC 2.4.1.109). Genes: POMT2 (A0A3P8NAD1), POMT1 (A0A3P8P000)
  a di-trans,poly-cis-dolichyl beta-D-mannosyl phosphate + L-seryl-[protein] = 3-O-(alpha-D-mannosyl)-L-seryl-[protein] + a di-trans,poly-cis-dolichyl phosphate + H(+) [RHEA:17377]
  a di-trans,poly-cis-dolichyl beta-D-mannosyl phosphate + L-threonyl-[protein] = 3-O-(alpha-D-mannosyl)-L-threonyl-[protein] + a di-trans,poly-cis-dolichyl phosphate + H(+) [RHEA:53396]
Member: N-acetyllactosamine synthase (EC 2.4.1.90). Genes: B4GALT2 (A0A3P8PXF9), ENSACLG00000015338.2 (A0A3P8PZY5), B4GALT4 (A0A3P8QCG4), ENSACLG00000020877.2 (A0A3P8QMG9)
  N-acetyl-D-glucosamine + UDP-alpha-D-galactose = beta-D-galactosyl-(1->4)-N-acetyl-D-glucosamine + UDP + H(+) [RHEA:17745]
Member: N-acetyllactosamine synthase (EC 2.4.1.90); neolactotriaosylceramide beta-1,4-galactosyltransferase (EC 2.4.1.275); beta-N-acetylglucosaminylglycopeptide beta-1,4-galactosyltransferase (EC 2.4.1.38). Genes: B4GALT3 (A0A3P8P7M0)
  N-acetyl-D-glucosamine + UDP-alpha-D-galactose = beta-D-galactosyl-(1->4)-N-acetyl-D-glucosamine + UDP + H(+) [RHEA:17745]
  a beta-D-GlcNAc-(1->3)-beta-D-Gal-(1->4)-beta-D-Glc-(1<->1)-Cer(d18:1(4E)) + UDP-alpha-D-galactose = a neolactoside nLc4Cer(d18:1(4E)) + UDP + H(+) [RHEA:31499]
  an N-acetyl-beta-D-glucosaminyl derivative + UDP-alpha-D-galactose = a beta-D-galactosyl-(1->4)-N-acetyl-beta-D-glucosaminyl derivative + UDP + H(+) [RHEA:22932]
  a neolactoside IV(3)-beta-GlcNAc-nLc4Cer + UDP-alpha-D-galactose = a neolactoside nLc6Cer + UDP + H(+) [RHEA:62548]
  a beta-D-glucosylceramide + UDP-alpha-D-galactose = a beta-D-galactosyl-(1->4)-beta-D-glucosyl-(1<->1)-ceramide + UDP + H(+) [RHEA:62552]
Member: N-acetylglucosaminyl-proteoglycan 4-beta-glucuronosyltransferase (EC 2.4.1.225); glucuronosyl-N-acetylglucosaminyl-proteoglycan 4-alpha-N-acetylglucosaminyltransferase (EC 2.4.1.224). Genes: ENSACLG00000005616.2 (A0A3P8NTZ0), ENSACLG00000019134.2 (A0A3P8QGI8), EXT1 (A0A3P8RFQ0)
  3-O-{alpha-D-GlcNAc-[(1->4)-beta-D-GlcA-(1->4)-alpha-D-GlcNAc](n)-(1->4)-beta-D-GlcA-(1->3)-beta-D-Gal-(1->3)-beta-D-Gal-(1->4)-beta-D-Xyl}-L-seryl-[protein] + UDP-alpha-D-glucuronate = 3-O-{[(1->4)-beta-D-GlcA-(1->4)-alpha-D-GlcNAc](n+1)-(1->4)-beta-D-GlcA-(1->3)-beta-D-Gal-(1->3)-beta-D-Gal-(1->4)-beta-D-Xyl}-L-seryl-[protein] + UDP + H(+) [RHEA:20908]
  3-O-{[(1->4)-beta-D-GlcA-(1->4)-alpha-D-GlcNAc](n)-(1->4)-beta-D-GlcA-(1->3)-beta-D-Gal-(1->3)-beta-D-Gal-(1->4)-beta-D-Xyl}-L-seryl-[protein] + UDP-N-acetyl-alpha-D-glucosamine = 3-O-{alpha-D-GlcNAc-[(1->4)-beta-D-GlcA-(1->4)-alpha-D-GlcNAc](n)-(1->4)-beta-D-GlcA-(1->3)-beta-D-Gal-(1->3)-beta-D-Gal-(1->4)-beta-D-Xyl}-L-seryl-[protein] + UDP + H(+) [RHEA:16213]
Member: dolichyl-phosphate beta-D-mannosyltransferase (EC 2.4.1.83). Genes: DPM1 (A0A3P8P1E9)
  a di-trans,poly-cis-dolichyl phosphate + GDP-alpha-D-mannose = a di-trans,poly-cis-dolichyl beta-D-mannosyl phosphate + GDP [RHEA:21184]
Member: dolichyl-diphosphooligosaccharide--protein glycotransferase (EC 2.4.99.18). Genes: STT3B (A0A3P8P1Y8), STT3A (A0A3P8RCH5)
  a di-trans,poly-cis-dolichyl diphosphooligosaccharide + L-asparaginyl-[protein] = N(4)-(oligosaccharide-(1->4)-N-acetyl-beta-D-glucosaminyl-(1->4)-N-acetyl-beta-D-glucosaminyl)-L-asparaginyl-[protein] + a di-trans,poly-cis-dolichyl diphosphate + H(+) [RHEA:22980]
Member: galactosylgalactosylxylosylprotein 3-beta-glucuronosyltransferase (EC 2.4.1.135). Genes: B3GAT1 (A0A3P8N672), B3GAT2 (A0A3P8PXJ0), B3GAT3 (A0A3P8QNW4)
  3-O-(beta-D-galactosyl-(1->3)-beta-D-galactosyl-(1->4)-beta-D-xylosyl)-L-seryl-[protein] + UDP-alpha-D-glucuronate = 3-O-(beta-D-GlcA-(1->3)-beta-D-Gal-(1->3)-beta-D-Gal-(1->4)-beta-D-Xyl)-L-seryl-[protein] + UDP + H(+) [RHEA:24168]
Member: GDP-Man:Man2GlcNAc2-PP-dolichol alpha-1,6-mannosyltransferase (EC 2.4.1.257); GDP-Man:Man1GlcNAc2-PP-dolichol alpha-1,3-mannosyltransferase (EC 2.4.1.132). Genes: ALG2 (A0A3P8P1G8)
  an alpha-D-Man-(1->3)-beta-D-Man-(1->4)-beta-D-GlcNAc-(1->4)-alpha-D-GlcNAc-diphospho-di-trans,poly-cis-dolichol + GDP-alpha-D-mannose = an alpha-D-Man-(1->3)-[alpha-D-Man-(1->6)]-beta-D-Man-(1->4)-beta-D-GlcNAc-(1->4)-alpha-D-GlcNAc-diphospho-di-trans,poly-cis-dolichol + GDP + H(+) [RHEA:29519]
  a beta-D-Man-(1->4)-beta-D-GlcNAc-(1->4)-alpha-D-GlcNAc-diphospho-di-trans,poly-cis-dolichol + GDP-alpha-D-mannose = an alpha-D-Man-(1->3)-beta-D-Man-(1->4)-beta-D-GlcNAc-(1->4)-alpha-D-GlcNAc-diphospho-di-trans,poly-cis-dolichol + GDP + H(+) [RHEA:29515]
  a beta-D-Man-(1->4)-beta-D-GlcNAc-(1->4)-alpha-D-GlcNAc-diphospho-di-trans,poly-cis-dolichol + GDP-alpha-D-mannose = an alpha-D-Man-(1->6)-beta-D-Man-(1->4)-beta-D-GlcNAc-(1->4)-alpha-D-GlcNAc-diphospho-di-trans,poly-cis-dolichol + GDP + H(+) [RHEA:79023]
  an alpha-D-Man-(1->6)-beta-D-Man-(1->4)-beta-D-GlcNAc-(1->4)-alpha-D-GlcNAc-diphospho-di-trans,poly-cis-dolichol + GDP-alpha-D-mannose = an alpha-D-Man-(1->3)-[alpha-D-Man-(1->6)]-beta-D-Man-(1->4)-beta-D-GlcNAc-(1->4)-alpha-D-GlcNAc-diphospho-di-trans,poly-cis-dolichol + GDP + H(+) [RHEA:79027]
Member: GDP-Man:Man3GlcNAc2-PP-dolichol alpha-1,2-mannosyltransferase (EC 2.4.1.131). Genes: ALG11 (A0A3P8PYB6)
  an alpha-D-Man-(1->3)-[alpha-D-Man-(1->6)]-beta-D-Man-(1->4)-beta-D-GlcNAc-(1->4)-alpha-D-GlcNAc-diphospho-di-trans,poly-cis-dolichol + 2 GDP-alpha-D-mannose = an alpha-D-Man-(1->2)-alpha-D-Man-(1->2)-alpha-D-Man-(1->3)-[alpha-D-Man-(1->6)]-beta-D-Man-(1->4)-beta-D-GlcNAc-(1->4)-alpha-D-GlcNAc-diphospho-di-trans,poly-cis-dolichol + 2 GDP + 2 H(+) [RHEA:29523]
Member: dolichyl-P-Man:Man5GlcNAc2-PP-dolichol alpha-1,3-mannosyltransferase (EC 2.4.1.258). Genes: ALG3 (A0A3P8N8G3)
  an alpha-D-Man-(1->2)-alpha-D-Man-(1->2)-alpha-D-Man-(1->3)-[alpha-D-Man-(1->6)]-beta-D-Man-(1->4)-beta-D-GlcNAc-(1->4)-alpha-D-GlcNAc-diphospho-di-trans,poly-cis-dolichol + a di-trans,poly-cis-dolichyl beta-D-mannosyl phosphate = an alpha-D-Man-(1->2)-alpha-D-Man-(1->2)-alpha-D-Man-(1->3)-[alpha-D-Man-(1->3)-alpha-D-Man-(1->6)]-beta-D-Man-(1->4)-beta-D-GlcNAc-(1->4)-alpha-D-GlcNAc-diphospho-di-trans,poly-cis-dolichol + a di-trans,poly-cis-dolichyl phosphate + H(+) [RHEA:29527]
Member: dolichyl-P-Man:Man7GlcNAc2-PP-dolichol alpha-1,6-mannosyltransferase (EC 2.4.1.260). Genes: ALG12 (A0A3P8NNE4)
  an alpha-D-Man-(1->2)-alpha-D-Man-(1->2)-alpha-D-Man-(1->3)-[alpha-D-Man-(1->2)-alpha-D-Man-(1->3)-alpha-D-Man-(1->6)]-beta-D-Man-(1->4)-beta-D-GlcNAc-(1->4)-alpha-D-GlcNAc-diphospho-di-trans,poly-cis-dolichol + a di-trans,poly-cis-dolichyl beta-D-mannosyl phosphate = an alpha-D-Man-(1->2)-alpha-D-Man-(1->2)-alpha-D-Man-(1->3)-[alpha-D-Man-(1->2)-alpha-D-Man-(1->3)-[alpha-D-Man-(1->6)]-alpha-D-Man-(1->6)]-beta-D-Man-(1->4)-beta-D-GlcNAc-(1->4)-alpha-D-GlcNAc-diphospho-di-trans,poly-cis-dolichol + a di-trans,poly-cis-dolichyl phosphate + H(+) [RHEA:29535]
Member: dolichyl-P-Glc:Man9GlcNAc2-PP-dolichol alpha-1,3-glucosyltransferase (EC 2.4.1.267). Genes: ALG6 (A0A3P8NBS1)
  an alpha-D-Man-(1->2)-alpha-D-Man-(1->2)-alpha-D-Man-(1->3)-[alpha-D-Man-(1->2)-alpha-D-Man-(1->3)-[alpha-D-Man-(1->2)-alpha-D-Man-(1->6)]-alpha-D-Man-(1->6)]-beta-D-Man-(1->4)-beta-D-GlcNAc-(1->4)-alpha-D-GlcNAc-diphospho-di-trans,poly-cis-dolichol + a di-trans,poly-cis-dolichyl beta-D-glucosyl phosphate = an alpha-D-Glc-(1->3)-alpha-D-Man-(1->2)-alpha-D-Man-(1->2)-alpha-D-Man-(1->3)-[alpha-D-Man-(1->2)-alpha-D-Man-(1->3)-[alpha-D-Man-(1->2)-alpha-D-Man-(1->6)]-alpha-D-Man-(1->6)]-beta-D-Man-(1->4)-beta-D-GlcNAc-(1->4)-alpha-D-GlcNAc-diphospho-di-trans,poly-cis-dolichol + a di-trans,poly-cis-dolichyl phosphate + H(+) [RHEA:30635]
Member: glucosylceramide beta-1,4-galactosyltransferase (EC 2.4.1.274). Genes: B4GALT6 (A0A3P8QQ49), B4GALT5 (A0A3P8R904)
  a beta-D-glucosyl-(1<->1')-N-acylsphing-4-enine + UDP-alpha-D-galactose = a beta-D-Gal-(1->4)-beta-D-Glc-(1<->1)-Cer(d18:1(4E)) + UDP + H(+) [RHEA:31495]
Member. Genes: B4GAT1 (A0A3P8PUZ2)
  3-O-[beta-D-Xyl-(1->4)-Rib-ol-P-Rib-ol-P-3-beta-D-GalNAc-(1->3)-beta-D-GlcNAc-(1->4)-(O-6-P-alpha-D-Man)]-Thr-[protein] + UDP-alpha-D-glucuronate = 3-O-[beta-D-GlcA-(1->3)-beta-D-Xyl-(1->4)-Rib-ol-P-Rib-ol-P-3-beta-D-GalNAc-(1->3)-beta-D-GlcNAc-(1->4)-(O-6-P-alpha-D-Man)]-Thr-[protein] + UDP + H(+) [RHEA:46860]
Member: polypeptide N-acetylgalactosaminyltransferase (EC 2.4.1.41). Genes: GALNT16 (A0A3P8N7I4), GALNT14 (A0A3P8NLP4), GALNT2 (A0A3P8P9S9), GALNT3 (A0A3P8PKY4), GALNT10 (A0A3P8R4S1)
  L-threonyl-[protein] + UDP-N-acetyl-alpha-D-galactosamine = a 3-O-[N-acetyl-alpha-D-galactosaminyl]-L-threonyl-[protein] + UDP + H(+) [RHEA:52424]
  L-seryl-[protein] + UDP-N-acetyl-alpha-D-galactosamine = a 3-O-[N-acetyl-alpha-D-galactosaminyl]-L-seryl-[protein] + UDP + H(+) [RHEA:23956]
Member: ditrans,polycis-polyprenyl diphosphate synthase [(2E,6E)-farnesyl diphosphate specific] (EC 2.5.1.87). Genes: NUS1 (A0A3P8QP68)
  n isopentenyl diphosphate + (2E,6E)-farnesyl diphosphate = a di-trans,poly-cis-polyprenyl diphosphate + n diphosphate [RHEA:53008]
Member: dolichyl-phosphate-mannose--protein mannosyltransferase (EC 2.4.1.109). Genes: POMT1 (A0A3P8NZW9)
  a di-trans,poly-cis-dolichyl beta-D-mannosyl phosphate + L-threonyl-[protein] = 3-O-(alpha-D-mannosyl)-L-threonyl-[protein] + a di-trans,poly-cis-dolichyl phosphate + H(+) [RHEA:53396]
  a di-trans,poly-cis-dolichyl beta-D-mannosyl phosphate + L-seryl-[protein] = 3-O-(alpha-D-mannosyl)-L-seryl-[protein] + a di-trans,poly-cis-dolichyl phosphate + H(+) [RHEA:17377]
Member: D-ribitol-5-phosphate cytidylyltransferase (EC 2.7.7.40). Genes: CRPPA (A0A3P8NTK8)
  D-ribose 5-phosphate + CTP + H(+) = CDP-D-ribose + diphosphate [RHEA:53872]
  D-ribitol 5-phosphate + CTP + H(+) = CDP-L-ribitol + diphosphate [RHEA:12456]
  D-ribulose 5-phosphate + CTP + H(+) = CDP-D-ribulose + diphosphate [RHEA:53612]
Member. Genes: POMGNT1 (A0A3P8QTQ5)
  3-O-(alpha-D-mannosyl)-L-threonyl-[protein] + UDP-N-acetyl-alpha-D-glucosamine = 3-O-(N-acetyl-beta-D-glucosaminyl-(1->2)-alpha-D-mannosyl)-L-threonyl-[protein] + UDP + H(+) [RHEA:54128]
Member: 4-galactosyl-N-acetylglucosaminide 3-alpha-L-fucosyltransferase (EC 2.4.1.152). Genes: ENSACLG00000011904.2 (A0A3P8PKG0)
  an N-acetyl-alpha-neuraminyl-(2->3)-beta-D-galactosyl-(1->4)-N-acetyl-beta-D-glucosaminyl derivative + GDP-beta-L-fucose = an alpha-Neu5Ac-(2->3)-beta-D-Gal-(1->4)-[alpha-L-Fuc-(1->3)]-beta-D-GlcNAc derivative + GDP + H(+) [RHEA:56076]
  a beta-D-galactosyl-(1->4)-N-acetyl-beta-D-glucosaminyl derivative + GDP-beta-L-fucose = a beta-D-galactosyl-(1->4)-[alpha-L-fucosyl-(1->3)]-N-acetyl-beta-D-glucosaminyl derivative + GDP + H(+) [RHEA:14257]
  an alpha-Neu5Ac-(2->3)-beta-D-Gal-(1->4)-beta-D-GlcNAc-(1->3)-beta-D-Gal-(1->4)-beta-D-GlcNAc derivative + GDP-beta-L-fucose = an alpha-Neu5Ac-(2->3)-beta-D-Gal-(1->4)-beta-D-GlcNAc-(1->3)-beta-D-Gal-(1->4)-[alpha-L-Fuc-(1->3)]-beta-D-GlcNAc derivative + GDP + H(+) [RHEA:68044]
  a neolactoside nLc4Cer + GDP-beta-L-fucose = a neolactoside III(3)-alpha-Fuc-nLc4Cer + GDP + H(+) [RHEA:48376]
  an alpha-L-Fuc-(1->2)-beta-D-Gal-(1->4)-beta-D-GlcNAc derivative + GDP-beta-L-fucose = an alpha-L-Fuc-(1->2)-beta-D-Gal-(1->4)-[alpha-L-Fuc-(1->3)]-beta-D-GlcNAc derivative + GDP + H(+) [RHEA:77191]
  beta-D-Gal-(1->4)-beta-D-GlcNAc-(1->3)-beta-D-Gal-(1->4)-D-Glc + GDP-beta-L-fucose = beta-D-Gal-(1->4)-[alpha-L-Fuc-(1->3)]-beta-D-GlcNAc-(1->3)-beta-D-Gal-(1->4)-D-Glc + GDP + H(+) [RHEA:77187]
  alpha-N-glycoloylneuraminosyl-(2->3)-beta-D-galactosyl-(1->4)-N-acetyl-beta-D-glucosaminyl-(1->3)-beta-D-galactosyl-(1->4)-N-acetyl-beta-D-glucosaminyl-(1->3)-beta-D-galactosyl-(1->4)-beta-D-glucosyl-(1<->1')-ceramide + GDP-beta-L-fucose = alpha-N-glycoloylneuraminosyl-(2->3)-beta-D-galactosyl-(1->4)-N-acetyl-beta-D-glucosaminyl-(1->3)-beta-D-galactosyl-(1->4)-[alpha-L-fucosyl-(1->3)]-N-acetyl-beta-D-glucosaminyl-(1->3)-beta-D-galactosyl-(1->4)-beta-D-glucosyl-(1<->1')-ceramide + GDP + H(+) [RHEA:48388]
  alpha-D-galactosyl-(1->3)-beta-D-galactosyl-(1->4)-N-acetyl-beta-D-glucosaminyl-(1->3)-beta-D-galactosyl-(1->4)-beta-D-glucosyl-(1<->1')-ceramide + GDP-beta-L-fucose = a neolactoside IV(3)-alpha-Gal,III(3)-alpha-Fuc-nLc4Cer + GDP + H(+) [RHEA:48380]
Member. Genes: UGGT2 (A0A3P8P2T3), UGGT1 (A0A3P8PFZ6)
  N(4)-(alpha-D-Man-(1->2)-alpha-D-Man-(1->2)-alpha-D-Man-(1->3)-[alpha-D-Man-(1->2)-alpha-D-Man-(1->3)-[alpha-D-Man-(1->2)-alpha-D-Man-(1->6)]-alpha-D-Man-(1->6)]-beta-D-Man-(1->4)-beta-D-GlcNAc-(1->4)-beta-D-GlcNAc)-L-asparaginyl-[protein] (N-glucan mannose isomer 9A1,2,3B1,2,3) + UDP-alpha-D-glucose = N(4)-(alpha-D-Glc-(1->3)-alpha-D-Man-(1->2)-alpha-D-Man-(1->2)-alpha-D-Man-(1->3)-[alpha-D-Man-(1->2)-alpha-D-Man-(1->3)-[alpha-D-Man-(1->2)-alpha-D-Man-(1->6)]-alpha-D-Man-(1->6)]-beta-D-Man-(1->4)-beta-D-GlcNAc-(1->4)-beta-D-GlcNAc)-L-asparaginyl-[protein] + UDP + H(+) [RHEA:61304]
Member: peptide-O-fucosyltransferase (EC 2.4.1.221). Genes: FUT11 (A0A3P8NR30), ENSACLG00000021567.2 (A0A3P8QS31)
  L-seryl-[protein] + GDP-beta-L-fucose = 3-O-(alpha-L-fucosyl)-L-seryl-[protein] + GDP + H(+) [RHEA:63644]
  L-threonyl-[protein] + GDP-beta-L-fucose = 3-O-(alpha-L-fucosyl)-L-threonyl-[protein] + GDP + H(+) [RHEA:70491]
Other members. Genes: GALNT15 (A0A3P8N5Z7), ENSACLG00000000530.2 (A0A3P8N7M5), ALG8 (A0A3P8N847), ENSACLG00000001416.2 (A0A3P8NB59), TUSC3 (A0A3P8NBY8), ENSACLG00000004896.2 (A0A3P8NR94), DPM2 (A0A3P8NW17), MAGT1 (A0A3P8NZC2), GALNT1 (A0A3P8P124), ENSACLG00000008148.2 (A0A3P8P4H3), ENSACLG00000009133.2 (A0A3P8P991), ENSACLG00000009349.2 (A0A3P8P9S2), GALNT2 (A0A3P8P9U7), ENSACLG00000009425.2 (A0A3P8PAD9), GALNT13 (A0A3P8PVV3), TMTC1 (A0A3P8PZN6), DDOST (A0A3P8Q3S2), GALNT11 (A0A3P8QA60), RPN1 (A0A3P8QDR0), GALNT17 (A0A3P8QE40), GALNT7 (A0A3P8QIF3), GALNT12 (A0A3P8QJD8), ENSACLG00000020070.2 (A0A3P8QKP3), ENSACLG00000020347.2 (A0A3P8QKR9), GALNT9 (A0A3P8QL65), ENSACLG00000020512.2 (A0A3P8QLI5), TMTC3 (A0A3P8QMI6), DAD1 (A0A3P8QQU6), OSTC (A0A3P8QY11), ENSACLG00000023776.2 (A0A3P8R1L3), RPN2 (A0A3P8R2A6), ENSACLG00000024512.2 (A0A3P8R3W6), TMTC4 (A0A3P8RB92), ENSACLG00000027419.2 (A0A3P8RGI7)
